Pathway: Caprolactam degradation - Nocardiopsis changdeensis
KEGG pathway ncg00930
Organism: Nocardiopsis changdeensis (Prokaryotes > Bacteria > Actinomycetota > Nocardiopsis)
Genes are placed on KEGG's reference pathway by orthology. The organism may not use every step.
Only part of this genome's gene assignments is listed here.
Class: Metabolism > Xenobiotics biodegradation and metabolism

Reactions:
- Adipate semialdehyde => Adipate. Adipate semialdehyde + NADP+ + H2O <=> Adipate + NADPH + H+ (R05099, EC 1.2.1.4). Catalysed by NADP-dependent aldehyde dehydrogenase: KGD84_00590.
- 5-Carboxy-2-pentenoyl-CoA => (3S)-3-Hydroxyadipyl-CoA. 5-Carboxy-2-pentenoyl-CoA + H2O <=> (3S)-3-Hydroxyadipyl-CoA (R06942, EC 4.2.1.17). Catalysed by enoyl-CoA hydratase: KGD84_26260.
